2-oxoglutarate decarboxylation to succinyl-CoA in Corynebacterium pseudopelargi
Subsystem of Corynebacterium-Pseudopelargi (paromita98/RECONSTRUCTION-OF-GENOME-SCALE-METABOLIC-MODEL), a genome-scale metabolic model of Corynebacterium pseudopelargi. It holds 13 reactions and 6 genes.

- Pyruvate + NAD + CoA → CO2 + NADH + Acetyl-CoA in the cytosol. pyruvate:NAD+ 2-oxidoreductase (CoA-acetylating) (EC 1.2.4.1), encoded by NZ_CP033898_1_1859376_1857973 or NZ_CP033898_1_2145892_2144501 or NZ_CP033898_1_721356_718723.
- NAD + Glycine + Tetrahydrofolate → CO2 + NH3 + NADH + 5-10-Methylenetetrahydrofolate in the cytosol. glycine synthase (EC 1.4.4.2), encoded by NZ_CP033898_1_769886_767100 or NZ_CP033898_1_1859376_1857973 or NZ_CP033898_1_2145892_2144501 or NZ_CP033898_1_767081_765978.
- NAD + Dihydrolipoamide ⇌ H+ + NADH + Lipoamide in the cytosol. Dihydrolipoamide:NAD+ oxidoreductase (EC 1.8.1.4, 1.6.4.3), encoded by NZ_CP033898_1_1859376_1857973 or NZ_CP033898_1_2145892_2144501.
- H+ + 2-Oxoglutarate + Lipoamide → CO2 + S-Succinyldihydrolipoamide in the cytosol. 2-oxoglutarate:[dihydrolipoyllysine-residue succinyltransferase]-lipoyllysine 2-oxidoreductase (decarboxylating, acceptor-succinylating) (EC 1.2.4.2), encoded by NZ_CP033898_1_1508682_1512398.
- Succinyl-CoA + Dihydrolipoamide ⇌ CoA + S-Succinyldihydrolipoamide in the cytosol. succinyl-CoA:enzyme N6-(dihydrolipoyl)lysine S-succinyltransferase (EC 2.3.1.61), encoded by NZ_CP033898_1_1508682_1512398.
- 3-Carboxy-1-hydroxypropyl-ThPP + Lipoamide ⇌ TPP + S-Succinyldihydrolipoamide in the cytosol. 3-Carboxy-1-hydroxypropyl-ThPP:lipoamde (EC 1.2.4.2), encoded by NZ_CP033898_1_1508682_1512398.
- H+ + TPP + 2-Oxoglutarate → CO2 + 3-Carboxy-1-hydroxypropyl-ThPP in the cytosol. 2-Oxoglutarate:Thiamin diphosphate 2-oxidoreductase(decarboxylating (EC 1.2.4.2), encoded by NZ_CP033898_1_1508682_1512398.
- H+ + Lipoamide + 2-Oxoadipate → CO2 + S-Glutaryldihydrolipoamide in the cytosol. 2-Oxoadipate:lipoamde 2-oxidoreductase(decarboxylating and (EC 1.2.4.2), encoded by NZ_CP033898_1_1508682_1512398.
- Dihydrolipoamide + Glutaryl-CoA ⇌ H+ + CoA + S-Glutaryldihydrolipoamide in the cytosol. Glutaryl-CoA:dihydrolipoamide S-succinyltransferase (EC 2.3.1.61), encoded by NZ_CP033898_1_1508682_1512398.
- H+ + NAD + CoA + 2-Oxoadipate → CO2 + NADH + Glutaryl-CoA in the cytosol. 2-oxoadipate dehydrogenase complex (EC 2.3.1.61), encoded by NZ_CP033898_1_1508682_1512398 or NZ_CP033898_1_1859376_1857973 or NZ_CP033898_1_2145892_2144501.
- NAD + Dihydrolipolprotein ⇌ H+ + NADH + Lipoylprotein in the cytosol. dihydrolipoylprotein:NAD+ oxidoreductase (EC 1.8.1.4, 1.6.4.3), encoded by NZ_CP033898_1_1859376_1857973 or NZ_CP033898_1_2145892_2144501.
- NAD + 2-Oxoglutarate + CoA → CO2 + NADH + Succinyl-CoA in the cytosol. 2-Oxoglutarate dehydrogenase complex (EC 2.3.1.61), encoded by NZ_CP033898_1_1508682_1512398 or NZ_CP033898_1_1859376_1857973 or NZ_CP033898_1_2145892_2144501.
- NAD + Dihydrolipoamide-E ⇌ H+ + NADH + Enzyme N6-(lipoyl)lysine in the cytosol. enzyme N6-(dihydrolipoyl)lysine:NAD+ oxidoreductase (EC 1.8.1.4, 1.6.4.3), encoded by NZ_CP033898_1_1859376_1857973 or NZ_CP033898_1_2145892_2144501.